Organism: Cucumis sativus
Source: MapMan bin assignment (MapMan store resource 536)

Genes assigned to this bin (6):
csav3_1g040470, csav3_4g001300, csav3_7g034790, csav3_1g013280, csav3_3g028550, csav3_1g039150

MapMan bin: Protein modification > phosphorylation > TKL protein kinase superfamily > protein kinase (Extensin)
Identifier: 18.4.1.18
Parent bin: Protein modification > phosphorylation > TKL protein kinase superfamily
